Exopolysaccharide biosynthesis - Malus sylvestris (European crab apple)
KEGG pathway msyl00543
Organism: Malus sylvestris (European crab apple) (Eukaryotes > Plants > Eudicots > Rose family)
Derived from the reference map by orthology, which does not show that the pathway is active here.
Class: Metabolism > Glycan biosynthesis and metabolism

Extracellular polysaccharides or exopolysaccharides (EPS) are diverse macromolecules synthesized by microorganisms and secreted into the surrounding environment. Major parts of biofilms for bacterial communities are formed by exopolysaccharides, such as colonic acid, alginate, Psl polysaccharide, poly-N-acetyl-glucosamine and vibrio polysaccharide. Other examples of EPSs include amylovoran and stewartan in plant-pathogenic bacteria, as well as industrially used xanthan.

Genes:
- 126589966: serine acetyltransferase 5-like [K00640; EC 2.3.1.30]
- 126590551: serine acetyltransferase 1, chloroplastic-like [K00640; EC 2.3.1.30]
- 126599093: serine acetyltransferase 5-like [K00640; EC 2.3.1.30]
- 126602358: serine acetyltransferase 2-like isoform X1 [K00640; EC 2.3.1.30]
- 126613723: serine acetyltransferase 2-like [K00640; EC 2.3.1.30]
- 126615537: serine acetyltransferase 1, chloroplastic-like [K00640; EC 2.3.1.30]
